# Lipid metabolism > lipid degradation > phospholipase activities > phospholipase A2 activities > phospholipase A2 (pPLA2-III)

Organism: Avicennia marina
Source: MapMan bin assignment (PLAZA 5.0)

Genes assigned to this bin (7):
- MSTRG.9183
- MSTRG.27457
- MSTRG.12562
- MSTRG.365
- MSTRG.21557
- MSTRG.17444
- MSTRG.19935

Identifier: 5.7.2.2.4
Parent bin: Lipid metabolism > lipid degradation > phospholipase activities > phospholipase A2 activities
